Regulon: Araha.7406s0015 targets
Species: Arabidopsis halleri
Database: PlantRegMap
Method: promoter scan with the factor's binding motif, no further support

Genes with the motif in their promoter (883):
Araha.1610s0019, Araha.6872s0009, Araha.21283s0004, Araha.1138s0021, Araha.39826s0001, Araha.4599s0002, Araha.11615s0004, Araha.5485s0009, Araha.27348s0004, Araha.13692s0001, Araha.12073s0016, Araha.47494s0002, Araha.5796s0002, Araha.29736s0001, Araha.29736s0002, Araha.16716s0001, Araha.5004s0015, Araha.0620s0005, Araha.11129s0002, Araha.14256s0003, Araha.19790s0002, Araha.9764s0002, Araha.25485s0009, Araha.1807s0007, Araha.7612s0019,
Araha.3179s0004, Araha.4965s0003, Araha.15345s0009, Araha.2584s0007, Araha.7389s0011, Araha.21181s0003, Araha.4765s0002, Araha.40196s0001, Araha.15691s0001, Araha.6365s0005, Araha.1589s0001, Araha.2637s0023, Araha.15452s0003, Araha.38526s0001, Araha.10294s0018, Araha.12776s0002, Araha.5367s0002, Araha.2716s0010, Araha.15426s0002, Araha.9836s0006, Araha.3809s0009, Araha.5052s0024, Araha.9089s0004, Araha.4507s0005, Araha.0930s0002,
Araha.21693s0005, Araha.15719s0011, Araha.21886s0001, Araha.10739s0002, Araha.1412s0005, Araha.3212s0004, Araha.16359s0001, Araha.17470s0014, Araha.3948s0010, Araha.12521s0002, Araha.59193s0001, Araha.53973s0001, Araha.7389s0010, Araha.40584s0001, Araha.2933s0004, Araha.13266s0007, Araha.29161s0001, Araha.10305s0001, Araha.3147s0007, Araha.2773s0032, Araha.1101s0006, Araha.68196s0003, Araha.8439s0001, Araha.3939s0003, Araha.0881s0001,
Araha.0572s0003, Araha.16076s0001, Araha.12786s0003, Araha.1948s0002, Araha.24677s0007, Araha.68020s0001, Araha.10643s0004, Araha.4229s0019, Araha.34476s0001, Araha.6165s0001, Araha.3974s0006, Araha.1435s0005, Araha.2193s0006, Araha.4647s0018, Araha.0661s0006, Araha.1541s0002, Araha.6954s0002, Araha.14705s0001, Araha.6840s0003, Araha.3112s0005, Araha.31350s0004, Araha.17390s0004, Araha.8919s0007, Araha.2389s0005, Araha.39364s0001,
Araha.4496s0004, Araha.17360s0002, Araha.6161s0011, Araha.25219s0005, Araha.0330s0008, Araha.37337s0001, Araha.5909s0003, Araha.3868s0003, Araha.14402s0007, Araha.2310s0012, Araha.25686s0001, Araha.60017s0001, Araha.15242s0002, Araha.2271s0001, Araha.13266s0002, Araha.11840s0007, Araha.48721s0002, Araha.8952s0002, Araha.3113s0002, Araha.11492s0007, Araha.13116s0007, Araha.10744s0001, Araha.16525s0008, Araha.17634s0003, Araha.4820s0002,
Araha.17163s0001, Araha.1956s0003, Araha.4531s0016, Araha.7955s0012, Araha.55583s0001, Araha.14231s0005, Araha.70594s0001, Araha.25485s0010, Araha.21147s0012, Araha.1323s0018, Araha.3212s0007, Araha.19997s0001, Araha.11265s0002, Araha.3806s0004, Araha.5092s0002, Araha.72358s0001, Araha.16821s0001, Araha.2306s0001, Araha.49879s0004, Araha.2232s0002, Araha.30814s0001, Araha.11357s0003, Araha.34335s0002, Araha.57301s0001, Araha.3864s0004,
Araha.18696s0002, Araha.8386s0001, Araha.15452s0004, Araha.6345s0005, Araha.70667s0001, Araha.2133s0006, Araha.11050s0001, Araha.27748s0006, Araha.64760s0001, Araha.16965s0001, Araha.15205s0001, Araha.4968s0002, Araha.11492s0008, Araha.5498s0003, Araha.7955s0009, Araha.13525s0009, Araha.5580s0003, Araha.7188s0004, Araha.7784s0001, Araha.10976s0006, Araha.1750s0004, Araha.38915s0003, Araha.6839s0002, Araha.24710s0004, Araha.2301s0005,
Araha.5839s0001, Araha.17573s0002, Araha.67541s0001, Araha.1956s0002, Araha.9878s0009, Araha.6365s0009, Araha.65472s0003, Araha.13516s0007, Araha.67330s0001, Araha.55547s0001, Araha.2901s0001, Araha.65170s0008, Araha.20861s0001, Araha.16488s0008, Araha.10390s0005, Araha.1407s0017, Araha.9436s0001, Araha.11445s0001, Araha.11664s0002, Araha.31476s0002, Araha.19508s0003, Araha.2474s0012, Araha.1657s0005, Araha.0887s0007, Araha.2989s0002,
Araha.0138s0017, Araha.17424s0001, Araha.2210s0003, Araha.22153s0002, Araha.18435s0001, Araha.23435s0004, Araha.1657s0006, Araha.37613s0002, Araha.19277s0001, Araha.1744s0004, Araha.1159s0007, Araha.7802s0008, Araha.22085s0006, Araha.1295s0005, Araha.4599s0001, Araha.11265s0003, Araha.1135s0008, Araha.17389s0002, Araha.18658s0003, Araha.12666s0015, Araha.7188s0007, Araha.8306s0018, Araha.22349s0001, Araha.11325s0009, Araha.9898s0002,
Araha.4820s0004, Araha.44817s0001, Araha.13406s0002, Araha.6872s0008, Araha.2360s0002, Araha.4751s0001, Araha.7538s0003, Araha.3796s0001, Araha.0896s0002, Araha.8200s0002, Araha.12732s0028, Araha.4706s0036, Araha.4583s0005, Araha.12985s0003, Araha.4685s0002, Araha.59973s0002, Araha.9764s0008, Araha.3417s0002, Araha.19277s0005, Araha.8882s0003, Araha.8974s0006, Araha.2632s0005, Araha.27928s0001, Araha.3287s0020, Araha.41812s0004,
Araha.2769s0011, Araha.64381s0001, Araha.1905s0002, Araha.31673s0009, Araha.1542s0002, Araha.54106s0001, Araha.17470s0019, Araha.6841s0002, Araha.45412s0004, Araha.16049s0002, Araha.15606s0002, Araha.7363s0008, Araha.2734s0004, Araha.11312s0005, Araha.9293s0005, Araha.12216s0004, Araha.13696s0005, Araha.69001s0002, Araha.36362s0004, Araha.41843s0002, Araha.4309s0011, Araha.13094s0001, Araha.51494s0005, Araha.12732s0026, Araha.2258s0003,
Araha.9974s0002, Araha.3331s0003, Araha.23701s0007, Araha.30022s0002, Araha.7904s0011, Araha.6052s0016, Araha.36669s0002, Araha.0283s0002, Araha.20457s0001, Araha.3897s0001, Araha.26185s0006, Araha.4375s0003, Araha.8919s0001, Araha.19790s0003, Araha.3015s0001, Araha.12096s0002, Araha.13677s0001, Araha.8092s0020, Araha.23208s0008, Araha.17497s0001, Araha.2177s0003, Araha.9764s0014, Araha.18993s0004, Araha.26377s0001, Araha.17470s0008,
Araha.14007s0004, Araha.14007s0012, Araha.5645s0003, Araha.12786s0004, Araha.12896s0002, Araha.13516s0008, Araha.10424s0004, Araha.3364s0004, Araha.37046s0003, Araha.23115s0001, Araha.26225s0002, Araha.43672s0002, Araha.5826s0003, Araha.0396s0002, Araha.15447s0003, Araha.1876s0007, Araha.23444s0002, Araha.28272s0006, Araha.24007s0003, Araha.3948s0008, Araha.12666s0014, Araha.29156s0002, Araha.46214s0001, Araha.32691s0001, Araha.14540s0001,
Araha.10817s0010, Araha.8309s0003, Araha.5826s0004, Araha.14397s0005, Araha.15082s0003, Araha.14266s0001, Araha.16136s0002, Araha.6837s0005, Araha.27078s0001, Araha.7551s0007, Araha.16400s0009, Araha.33216s0001, Araha.12226s0001, Araha.6120s0011, Araha.21654s0004, Araha.2901s0002, Araha.4254s0002, Araha.4486s0004, Araha.40584s0002, Araha.28223s0002, Araha.0661s0014, Araha.18528s0002, Araha.28483s0001, Araha.12076s0002, Araha.0367s0001,
Araha.12200s0003, Araha.3284s0010, Araha.3224s0007, Araha.2615s0004, Araha.14910s0002, Araha.31673s0006, Araha.1657s0016, Araha.10219s0002, Araha.33049s0013, Araha.7837s0011, Araha.7517s0005, Araha.3413s0001, Araha.14397s0006, Araha.9061s0004, Araha.23995s0001, Araha.4249s0021, Araha.8625s0011, Araha.2210s0020, Araha.25370s0002, Araha.1353s0006, Araha.54841s0001, Araha.42090s0003, Araha.32951s0001, Araha.5052s0028, Araha.44817s0004,
Araha.2888s0004, Araha.19731s0002, Araha.0420s0001, Araha.18479s0002, Araha.7188s0008, Araha.7958s0001, Araha.1610s0012, Araha.30824s0001, Araha.2482s0003, Araha.0854s0003, Araha.6699s0016, Araha.7837s0023, Araha.0650s0021, Araha.2117s0008, Araha.1135s0013, Araha.2866s0006, Araha.8608s0003, Araha.50460s0001, Araha.29758s0002, Araha.3702s0014, Araha.4747s0003, Araha.1742s0009, Araha.0687s0004, Araha.12445s0005, Araha.1101s0003,
Araha.4673s0005, Araha.4968s0003, Araha.24378s0005, Araha.46532s0001, Araha.9206s0002, Araha.14266s0002, Araha.57849s0001, Araha.7551s0006, Araha.33550s0003, Araha.18828s0001, Araha.0283s0004, Araha.7395s0011, Araha.21983s0002, Araha.6710s0001, Araha.12789s0001, Araha.7717s0001, Araha.4200s0010, Araha.11615s0003, Araha.0656s0017, Araha.4737s0008, Araha.12776s0014, Araha.0393s0001, Araha.0408s0003, Araha.25255s0001, Araha.0738s0002,
Araha.61868s0001, Araha.6970s0006, Araha.1135s0006, Araha.0214s0003, Araha.3515s0004, Araha.28002s0001, Araha.12073s0011, Araha.2310s0013, Araha.6556s0001, Araha.4538s0017, Araha.34311s0002, Araha.16901s0007, Araha.0765s0002, Araha.1827s0003, Araha.6761s0007, Araha.28977s0001, Araha.0620s0003, Araha.70923s0001, Araha.12073s0010, Araha.6174s0014, Araha.68593s0001, Araha.10136s0004, Araha.6725s0002, Araha.7989s0007, Araha.7206s0013,
Araha.5421s0009, Araha.52302s0001, Araha.22153s0001, Araha.38526s0002, Araha.22287s0008, Araha.21866s0003, Araha.13696s0006, Araha.12732s0018, Araha.0491s0001, Araha.35532s0001, Araha.66739s0004, Araha.35397s0006, Araha.54204s0001, Araha.0889s0001, Araha.2866s0001, Araha.11630s0010, Araha.11551s0014, Araha.0529s0005, Araha.10369s0002, Araha.16688s0008, Araha.63101s0002, Araha.0661s0012, Araha.33141s0001, Araha.10914s0012, Araha.37613s0003,
Araha.1787s0005, Araha.4820s0003, Araha.3449s0006, Araha.21597s0002, Araha.0439s0003, Araha.53902s0001, Araha.2506s0010, Araha.15719s0002, Araha.2453s0001, Araha.69313s0001, Araha.2301s0004, Araha.13651s0001, Araha.45289s0002, Araha.3597s0008, Araha.4899s0001, Araha.15811s0002, Araha.4235s0019, Araha.6196s0005, Araha.24682s0002, Araha.6837s0003, Araha.6793s0009, Araha.0765s0009, Araha.4543s0002, Araha.9810s0001, Araha.12732s0015,
Araha.38138s0003, Araha.3809s0004, Araha.3868s0009, Araha.6174s0012, Araha.43496s0001, Araha.7400s0007, Araha.1089s0020, Araha.16199s0001, Araha.17080s0004, Araha.0310s0006, Araha.6841s0004, Araha.2263s0002, Araha.10230s0005, Araha.0889s0002, Araha.13695s0002, Araha.5588s0005, Araha.24488s0001, Araha.10984s0003, Araha.21192s0004, Araha.5942s0005, Araha.8092s0001, Araha.5154s0001, Araha.24307s0001, Araha.10249s0003, Araha.3212s0003,
Araha.0550s0009, Araha.12648s0005, Araha.26329s0001, Araha.25545s0002, Araha.1657s0001, Araha.24198s0006, Araha.28833s0008, Araha.6236s0005, Araha.14213s0002, Araha.10499s0008, Araha.4536s0001, Araha.21866s0004, Araha.21002s0001, Araha.57727s0001, Araha.1049s0003, Araha.0091s0012, Araha.3809s0003, Araha.5159s0001, Araha.6236s0004, Araha.4339s0003, Araha.7395s0012, Araha.20533s0002, Araha.2474s0025, Araha.60507s0005, Araha.1412s0004,
Araha.3362s0045, Araha.42008s0001, Araha.0398s0005, Araha.2773s0007, Araha.8056s0003, Araha.5714s0004, Araha.6839s0001, Araha.15540s0004, Araha.1523s0003, Araha.6581s0001, Araha.16400s0010, Araha.49879s0017, Araha.27285s0003, Araha.5002s0005, Araha.7942s0005, Araha.2933s0003, Araha.18108s0004, Araha.7837s0019, Araha.42598s0001, Araha.12714s0001, Araha.5601s0001, Araha.12799s0001, Araha.25545s0001, Araha.2363s0007, Araha.7878s0001,
Araha.11287s0004, Araha.2991s0009, Araha.1976s0002, Araha.46557s0002, Araha.15695s0016, Araha.25958s0001, Araha.17946s0001, Araha.1145s0003, Araha.8819s0023, Araha.0550s0022, Araha.3499s0006, Araha.6538s0011, Araha.2506s0005, Araha.3789s0002, Araha.18278s0008, Araha.22181s0001, Araha.17302s0002, Araha.13567s0004, Araha.18696s0014, Araha.1610s0020, Araha.4685s0001, Araha.20640s0001, Araha.8367s0005, Araha.35375s0001, Araha.4308s0002,
Araha.5140s0004, Araha.53811s0001, Araha.7612s0020, Araha.16662s0002, Araha.25567s0004, Araha.2506s0016, Araha.3066s0001, Araha.6161s0010, Araha.21185s0004, Araha.12793s0003, Araha.4848s0005, Araha.14143s0001, Araha.14860s0005, Araha.5052s0019, Araha.2553s0003, Araha.60507s0004, Araha.71465s0001, Araha.18368s0001, Araha.18863s0004, Araha.25051s0005, Araha.38361s0001, Araha.6396s0003, Araha.20856s0001, Araha.2474s0021, Araha.3761s0006,
Araha.5777s0005, Araha.28833s0006, Araha.6226s0002, Araha.6970s0008, Araha.5052s0020, Araha.17851s0005, Araha.38918s0005, Araha.37613s0001, Araha.9743s0001, Araha.4968s0001, Araha.16777s0001, Araha.4433s0012, Araha.71653s0001, Araha.5052s0025, Araha.11551s0021, Araha.2474s0020, Araha.37947s0001, Araha.7999s0006, Araha.5280s0002, Araha.30285s0001, Araha.24788s0002, Araha.23785s0002, Araha.4229s0005, Araha.35397s0007, Araha.18631s0006,
Araha.39620s0007, Araha.2210s0004, Araha.15242s0009, Araha.5366s0004, Araha.23593s0002, Araha.1135s0004, Araha.49938s0001, Araha.3868s0006, Araha.2177s0010, Araha.43573s0001, Araha.2152s0014, Araha.67548s0001, Araha.13360s0002, Araha.21986s0001, Araha.11492s0006, Araha.17959s0001, Araha.13184s0006, Araha.12732s0025, Araha.3147s0006, Araha.0253s0004, Araha.13406s0001, Araha.23785s0003, Araha.5354s0007, Araha.16433s0002, Araha.10214s0001,
Araha.4425s0011, Araha.21054s0001, Araha.22087s0004, Araha.10374s0002, Araha.14376s0008, Araha.6725s0001, Araha.3449s0001, Araha.5635s0008, Araha.17510s0003, Araha.19449s0017, Araha.2296s0023, Araha.15828s0002, Araha.37983s0006, Araha.27033s0002, Araha.61506s0001, Araha.12937s0002, Araha.6542s0008, Araha.41179s0002, Araha.8689s0018, Araha.8482s0001, Araha.1197s0005, Araha.18631s0007, Araha.10896s0003, Araha.41812s0005, Araha.4706s0015,
Araha.36995s0001, Araha.14819s0005, Araha.1615s0002, Araha.3974s0002, Araha.3702s0013, Araha.3172s0003, Araha.22684s0001, Araha.1069s0001, Araha.5103s0003, Araha.34834s0004, Araha.1612s0022, Araha.47291s0003, Araha.14758s0011, Araha.22556s0009, Araha.17932s0003, Araha.14231s0001, Araha.4706s0014, Araha.1947s0009, Araha.3842s0005, Araha.0513s0001, Araha.0971s0008, Araha.3806s0014, Araha.0617s0001, Araha.34438s0003, Araha.2124s0003,
Araha.22087s0003, Araha.0897s0005, Araha.3279s0004, Araha.55161s0002, Araha.6249s0007, Araha.32575s0003, Araha.20324s0001, Araha.7989s0008, Araha.3495s0007, Araha.17586s0001, Araha.13949s0002, Araha.21519s0001, Araha.5366s0005, Araha.9790s0001, Araha.7832s0001, Araha.36101s0001, Araha.28327s0001, Araha.11107s0001, Araha.12597s0001, Araha.11312s0006, Araha.22085s0008, Araha.5865s0002, Araha.6310s0004, Araha.65334s0001, Araha.1122s0011,
Araha.4080s0006, Araha.7242s0001, Araha.13126s0005, Araha.2728s0001, Araha.11900s0012, Araha.10766s0006, Araha.9404s0003, Araha.0364s0002, Araha.21131s0001, Araha.42531s0005, Araha.6022s0013, Araha.11312s0004, Araha.19731s0001, Araha.8200s0004, Araha.13525s0012, Araha.4857s0002, Araha.19812s0001, Araha.0391s0015, Araha.5427s0002, Araha.2044s0002, Araha.24127s0019, Araha.52807s0001, Araha.53598s0001, Araha.37947s0007, Araha.8703s0005,
Araha.16948s0002, Araha.3642s0005, Araha.10766s0007, Araha.35044s0002, Araha.6249s0006, Araha.5006s0019, Araha.28804s0001, Araha.26664s0004, Araha.2699s0015, Araha.12310s0001, Araha.13036s0001, Araha.11127s0001, Araha.51635s0001, Araha.9878s0005, Araha.32691s0006, Araha.44817s0003, Araha.28998s0001, Araha.8674s0021, Araha.13924s0012, Araha.9990s0001, Araha.2125s0007, Araha.18863s0002, Araha.28346s0001, Araha.1612s0009, Araha.31673s0008,
Araha.3362s0044, Araha.18225s0001, Araha.15691s0002, Araha.15452s0001, Araha.15042s0002, Araha.12605s0002, Araha.4302s0001, Araha.48355s0001, Araha.3152s0008, Araha.8056s0002, Araha.0321s0002, Araha.17616s0012, Araha.4736s0008, Araha.44831s0001, Araha.21615s0004, Araha.24710s0005, Araha.2755s0009, Araha.3578s0003, Araha.41775s0001, Araha.37055s0002, Araha.6970s0009, Araha.43218s0001, Araha.38174s0002, Araha.41179s0003, Araha.8378s0002,
Araha.5540s0003, Araha.1416s0006, Araha.11735s0001, Araha.4414s0013, Araha.3449s0007, Araha.63101s0004, Araha.11539s0001, Araha.0018s0002, Araha.57891s0001, Araha.5299s0002, Araha.12076s0005, Araha.13659s0002, Araha.1089s0019, Araha.66448s0002, Araha.6780s0001, Araha.7875s0002, Araha.17618s0003, Araha.1135s0001, Araha.13019s0001, Araha.11737s0018, Araha.31350s0005, Araha.67016s0001, Araha.5714s0001, Araha.15388s0004, Araha.26132s0001,
Araha.12168s0010, Araha.19449s0001, Araha.4687s0006, Araha.22316s0001, Araha.4931s0002, Araha.62927s0003, Araha.7612s0003, Araha.21010s0005, Araha.1871s0005, Araha.3450s0005, Araha.5498s0004, Araha.65170s0006, Araha.3362s0037, Araha.0602s0014, Araha.9891s0006, Araha.1135s0005, Araha.34731s0001, Araha.3179s0005, Araha.12720s0004, Araha.14007s0013, Araha.4378s0012, Araha.4285s0008, Araha.5423s0003, Araha.5647s0006, Araha.5144s0002,
Araha.11231s0001, Araha.28272s0003, Araha.4299s0002, Araha.7329s0002, Araha.12226s0003, Araha.2309s0001, Araha.21181s0002, Araha.40054s0001
